Cytokinins 7-N-glucoside biosynthesis

Organism: Cynara cardunculus var. scolymus
Source: Plant Reactome R-CCD-1119292; GO: cytokinin biosynthetic process (GO:0009691)

Inferred computationally, by protein orthology, from the curated rice pathway; names of forms and residue numbers follow that pathway's proteins.

Parent pathway: Hormone signaling, transport, and metabolism

Steps (the source gives no order):

(1) trans-zeatin+UDP-D-glucose->trans-zeatin-7-N-glucoside+UDP
trans-zeatin + UDP-Glc => trans-zeatin-7-N-glucoside + UDP
Compartment: cytosol
Where:
  UDP-Glc = UDP-alpha-D-glucose(2-)

(2) dihydrozeatin+UDP-D-glucose->dihydrozeatin-7-N-dihydrozeatin+UDP
dihydrozeatin + UDP-Glc => dihydrozeatin-7-N-dihydrozeatin + UDP
Compartment: cytosol

(3) isopentenyladenine+UDP-D-glucose->isopentenyladenine-7-N-glucoside+UDP
isopentenyladenine + UDP-Glc => isopentenyladenine-7-N-glucoside + UDP
Compartment: cytosol
Where:
  isopentenyladenine = N(6)-dimethylallyladenine

(4) benzyladenine+UDP-D-glucose->benzyladenine-7-N-glucoside+UDP
benzyladenine + UDP-Glc => benzyladenine-7-N-glucoside + UDP
Compartment: cytosol
Where:
  benzyladenine = N-benzyladenine

(5) kinetin+UDP-D-glucose->kinetin-7-N-glucoside+UDP
kinetin + UDP-Glc => kinetin-7-N-glucoside + UDP
Compartment: cytosol

(6) cis-zeatin+UDP-D-glucose->cis-zeatin-7-N-glucoside+UDP
cis-zeatin + UDP-Glc => cis-zeatin-7-N-glucoside + UDP
Compartment: cytosol
Catalysed by: UDP glucosyltransferase, hexosyltransferase activity (EC 2.4.1)
Where:
  UDP glucosyltransferase = any of Ccrd_003272, Ccrd_008700

(7) trans-zeatin-O-glucoside+UDP-D-glucose->trans-zeatin-O-glucoside-7-N-glucoside+UDP
trans-zeatin-O-glucoside + UDP-Glc => trans-zeatin-O-glucoside-7-N-glucoside + UDP
Compartment: cytosol

Members (2): Ccrd_003272, Ccrd_008700